Pathway: Starch and sucrose metabolism - Corynebacterium rouxii
KEGG pathway crf00500
Organism: Corynebacterium rouxii (Prokaryotes > Bacteria > Actinomycetota > Corynebacterium)
Projected from a reference pathway through KEGG orthologs, so not all of it need apply to this organism.
Only part of this genome's gene assignments is listed here.
Class: Metabolism > Carbohydrate metabolism

Glycogen degradation, glycogen => glucose-6P (module M00855, complete in this genome):
(1) Starch => D-Glucose 1-phosphate. Starch + Orthophosphate <=> Amylose + D-Glucose 1-phosphate (R02111, EC 2.4.1.1). Catalysed by glycogen phosphorylase: FRC0190_01576; 4-alpha-glucanotransferase: FRC0190_01751; pullulanase: FRC0190_00858.
(2) D-Glucose 1-phosphate <=> D-Glucose 6-phosphate (R08639, EC 5.4.2.2). Catalysed by phosphoglucomutase: FRC0190_01918.

Trehalose biosynthesis, D-glucose-1P => trehalose (module M00565, partly present):
(1) D-Glucose 1-phosphate => ADP-glucose. ATP + D-Glucose 1-phosphate <=> Diphosphate + ADP-glucose (R00948, EC 2.7.7.27). Catalysed by glucose-1-phosphate adenylyltransferase: FRC0190_00953.
(2) ADP-glucose => Amylose. Reaction R02421.
(3) Amylose <=> Starch (R02110, EC 2.4.1.18). Catalysed by 1,4-alpha-glucan branching enzyme: FRC0190_01027.
(4) Starch => Maltodextrin. Starch + n H2O <=> (n+1) Maltodextrin (R11261, EC 3.2.1.68). Catalysed by isoamylase: FRC0190_01595.
(5) Maltodextrin <=> 1-alpha-D-[(1->4)-alpha-D-Glucosyl](n-1)-alpha-D-glucopyranoside. Reaction R01824.
(6) 1-alpha-D-[(1->4)-alpha-D-Glucosyl](n-1)-alpha-D-glucopyranoside => alpha,alpha-Trehalose. Reaction R11256.

Further reactions:
* D-Glucose 1-phosphate => UDP-glucose. UTP + D-Glucose 1-phosphate <=> Diphosphate + UDP-glucose (R00289, EC 2.7.7.9). Catalysed by UTP--glucose-1-phosphate uridylyltransferase: FRC0190_00823.
* D-Glucose => D-Glucose 6-phosphate. ATP + D-Glucose <=> ADP + D-Glucose 6-phosphate (R00299, EC 2.7.1.2). Catalysed by glucokinase: FRC0190_00518, FRC0190_01643.
* D-Glucose 6-phosphate <=> D-Fructose 6-phosphate (R00771, EC 5.3.1.9). Catalysed by glucose-6-phosphate isomerase: FRC0190_00795.
* UDP-glucose + D-Glucose 6-phosphate => alpha,alpha'-Trehalose 6-phosphate. UDP-glucose + alpha-D-Glucose 6-phosphate <=> UDP + alpha,alpha'-Trehalose 6-phosphate (R02737, EC 2.4.1.15). Catalysed by trehalose 6-phosphate synthase: FRC0190_01998.
* alpha,alpha'-Trehalose 6-phosphate => alpha,alpha-Trehalose. alpha,alpha'-Trehalose 6-phosphate + H2O <=> alpha,alpha-Trehalose + Orthophosphate (R02778, EC 3.1.3.12). Catalysed by trehalose 6-phosphate phosphatase: FRC0190_02000.
* D-Glucose 1-phosphate + ADP-glucose => alpha-Maltose 1-phosphate. ADP-glucose + D-Glucose 1-phosphate <=> ADP + alpha-Maltose 1-phosphate (R11530, EC 2.4.1.342). Catalysed by alpha-maltose-1-phosphate synthase: FRC0190_00952.
* alpha-Maltose 1-phosphate => Amylose. alpha-Maltose 1-phosphate + Amylose(n) <=> Orthophosphate + Amylose(n+2) (R09994, EC 2.4.99.16). Catalysed by starch synthase (maltosyl-transferring): FRC0190_01028.
* Maltose => D-Glucose. Maltose + H2O <=> 2 D-Glucose (R00028, EC 3.2.1.20). Catalysed by alpha-glucosidase: FRC0190_00532.
* Maltose => D-Glucose + Amylose. Amylose + n D-Glucose <=> n Maltose (R05196, EC 2.4.1.25). Catalysed by 4-alpha-glucanotransferase: FRC0190_01751.
* Sucrose => D-Glucose + D-Fructose. Sucrose + H2O <=> D-Fructose + D-Glucose (R00801, EC 3.2.1.20, 3.2.1.26). Catalysed by alpha-glucosidase: FRC0190_00532; beta-fructofuranosidase: FRC0190_00950.
* Sucrose 6-phosphate => D-Fructose + D-Glucose 6-phosphate. Sucrose 6-phosphate + H2O <=> D-Fructose + D-Glucose 6-phosphate (R03921, EC 3.2.1.26). Catalysed by beta-fructofuranosidase: FRC0190_00950.

Modules complete in this genome:
* Glycogen degradation, glycogen => glucose-6P (M00855)
